Organism: Beta vulgaris
Source: MapMan bin assignment (PLAZA 5.0)

Genes assigned to this bin (1):
- EL10Ac8g19740

MapMan bin: Amino acid metabolism > degradation > arginine > urease accessory protein activities > urease accessory protein (ureG)
Identifier: 4.2.1.3.3
Parent bin: Amino acid metabolism > degradation > arginine > urease accessory protein activities
